Organism: Facklamia languida CCUG 37842. Proteins placed by automatic annotation (unreviewed entries).

Member: glycerol-3-phosphate dehydrogenase [NAD(P)(+)] (EC 1.1.1.94); glycerol-3-phosphate dehydrogenase (NAD(+)) (EC 1.1.1.8). Genes: gpsA (HMPREF9708_00804, H3NIW5)
  sn-glycerol 3-phosphate + NAD(+) = dihydroxyacetone phosphate + NADH + H(+) [RHEA:11092]
  sn-glycerol 3-phosphate + NADP(+) = dihydroxyacetone phosphate + NADPH + H(+) [RHEA:11096]

Pathway: glycerophospholipid metabolism (membrane lipid metabolism) in Facklamia languida CCUG 37842.
